Glycolysis in Brucella suis 1330

Class: Carbohydrate degradation. Proteins placed by automatic annotation (unreviewed entries).

Sub-pathway: D-glyceraldehyde 3-phosphate and glycerone phosphate from D-glucose
Step 4 of 4: fructose-bisphosphate aldolase (EC 4.1.2.13). Genes: fbaA (BS1330_II0864, A0A0H3G7C6)
  beta-D-fructose 1,6-bisphosphate = D-glyceraldehyde 3-phosphate + dihydroxyacetone phosphate [RHEA:14729]

Sub-pathway: pyruvate from D-glyceraldehyde 3-phosphate
Step 5 of 5: pyruvate kinase (EC 2.7.1.40). Genes: pyk (BS1330_I1742, A0A0H3G536)
  pyruvate + ATP = phosphoenolpyruvate + ADP + H(+) [RHEA:18157]
